Organism: Physcomitrium patens
Source: MapMan bin assignment (PLAZA 5.0)

Genes assigned to this bin (4):
LOC112276847, LOC112285458, LOC112285564, LOC112286031

MapMan bin: Solute transport > carrier-mediated transport > MFS superfamily > SP family > monosaccharide transporter (STP)
Identifier: 24.2.2.1.6
Parent bin: Solute transport > carrier-mediated transport > MFS superfamily > SP family
